A KEGG organism pathway
Organism: Hippoglossus hippoglossus (Atlantic halibut) (Eukaryotes > Animals > Fishes > other Teleostei)
The steps and any description are KEGG's general ones. This genome's genes are matched to them by orthology.

[Reactions]
  2-Aminoethylphosphonate => CMP-2-aminoethylphosphonate. CTP + 2-Aminoethylphosphonate <=> Diphosphate + CMP-2-aminoethylphosphonate (R04247, EC 2.7.7.14). Catalysed by ethanolamine-phosphate cytidylyltransferase: 117766576, pcyt2 (117768957).
  CMP-2-aminoethylphosphonate => Diacylglyceryl-2-aminoethylphosphonate. CMP-2-aminoethylphosphonate + 1,2-Diacyl-sn-glycerol <=> CMP + Diacylglyceryl-2-aminoethylphosphonate (R04920, EC 2.7.8.1). Catalysed by ethanolaminephosphotransferase: selenoi (117758420); choline/ethanolamine phosphotransferase: cept1b (117761027).
  N-Trimethyl-2-aminoethylphosphonate => CMP-N-trimethyl-2-aminoethylphosphonate. CTP + N-Trimethyl-2-aminoethylphosphonate <=> Diphosphate + CMP-N-trimethyl-2-aminoethylphosphonate (R02590, EC 2.7.7.15). Catalysed by choline-phosphate cytidylyltransferase: 117753658, 117774894, pcyt1aa (117778405).
  CMP-N-trimethyl-2-aminoethylphosphonate => Diacylglyceryl-N-trimethyl-2-aminoethylphosphonate. CMP-N-trimethyl-2-aminoethylphosphonate + 1,2-Diacyl-sn-glycerol <=> CMP + Diacylglyceryl-N-trimethyl-2-aminoethylphosphonate (R04922, EC 2.7.8.2). Catalysed by diacylglycerol cholinephosphotransferase: chpt1 (117757188); choline/ethanolamine phosphotransferase: cept1b.

This pathway is Phosphonate and phosphinate metabolism - Hippoglossus hippoglossus (Atlantic halibut).
KEGG pathway hhip00440
Class: Metabolism > Metabolism of other amino acids
